# Protein modification > tyrosine sulfation > tyrosyl protein sulfotransferase

Organism: Fragaria vesca
Source: MapMan bin assignment (PLAZA 5.0)

Genes assigned to this bin (1):
- FvH4_3g31960

Identifier: 18.6.1
Parent bin: Protein modification > tyrosine sulfation
